Organism: Megasphaera cerevisiae DSM 20462. Proteins placed by automatic annotation (unreviewed entries).

Sub-pathway: D-glyceraldehyde 3-phosphate and acetaldehyde from 2-deoxy-alpha-D-ribose 1-phosphate
Step 2 of 2: deoxyribose-phosphate aldolase (EC 4.1.2.4). Genes: deoC (AB840_11715, A0A0J6ZLN6)
  2-deoxy-D-ribose 5-phosphate = D-glyceraldehyde 3-phosphate + acetaldehyde [RHEA:12821]

Pathway: 2-deoxy-D-ribose 1-phosphate degradation (carbohydrate degradation) in Megasphaera cerevisiae DSM 20462.
